TCA cycle in Halomonas desiderata SP1
Subsystem of EMBL GEMs Halomonas desiderata SP1, a genome-scale metabolic model of Halomonas desiderata SP1. It holds 3 reactions and 4 genes.
The model file names no subsystems; reactions are grouped by the subsystem or pathway that their identifiers have in BiGG, VMH, KEGG or MetaCyc, so a group may be only a fragment of its pathway.

1. Pyruvate carboxylase (PC), EC 6.4.1.1
   ATP + Bicarbonate + Pyruvate → ADP + H+ + Oxaloacetate + Phosphate  (cytosol)
   Genes: WP_086508705.1 or WP_086510081.1

2. Pyruvate dehydrogenase (dihydrolipoamide dehydrogenase) reversible (PDHcr), EC 1.8.1.4
   NAD+ + Dihydrolipoamide → H+ + NADH + Lipoamide  (cytosol)
   Genes: lpdA [WP_086510769_1]

3. Oxoglutarate dehydrogenase (lipoamide) (AKGDa), EC 1.2.4.2
   2-Oxoglutarate + H+ + Lipoamide ⇌ CO2 + S Succinyldihydrolipoamide  (cytosol)
   Genes: WP_086510767.1

Genes: WP_086510767.1, WP_086508705.1, WP_086510081.1, lpdA